Butanoate metabolism in Geosporobacter subterraneus DSM 17957

Class: Lipid metabolism. Proteins placed by automatic annotation (unreviewed entries).

Other members. Genes: SAMN02745975_01012 (A0A1M6FHX6)
